Tricarboxylic acid cycle in Crenobacter intestini

Class: Carbohydrate metabolism. Proteins placed by automatic annotation (unreviewed entries).

Sub-pathway: isocitrate from oxaloacetate
Step 1 of 2: citrate synthase (unknown stereospecificity) (EC 2.3.3.16); citrate (Si)-synthase (EC 2.3.3.1). Genes: gltA (E5K04_10185, A0A4T0UT67)
  oxaloacetate + acetyl-CoA + H2O = citrate + CoA + H(+) [RHEA:16845]
Step 1 of 2: citrate synthase (unknown stereospecificity) (EC 2.3.3.16); citrate (Si)-synthase (EC 2.3.3.1); 2-methylcitrate synthase (EC 2.3.3.5). Genes: prpC (E5K04_02320, A0A4T0V702)
  oxaloacetate + acetyl-CoA + H2O = citrate + CoA + H(+) [RHEA:16845]
  propanoyl-CoA + oxaloacetate + H2O = (2S,3S)-2-methylcitrate + CoA + H(+) [RHEA:23780]
Step 2 of 2: aconitate hydratase (EC 4.2.1.3). Genes: acnA (E5K04_01385, A0A4T0V653)
  citrate = D-threo-isocitrate [RHEA:10336]
Step 2 of 2: aconitate hydratase (EC 4.2.1.3); 2-methylisocitrate dehydratase (EC 4.2.1.99). Genes: acnB (E5K04_04820, A0A4T0V1F4)
  citrate = D-threo-isocitrate [RHEA:10336]
  (2S,3R)-3-hydroxybutane-1,2,3-tricarboxylate = 2-methyl-cis-aconitate + H2O [RHEA:17941]

Sub-pathway: succinate from succinyl-CoA (ligase route)
Step 1 of 1: succinate--CoA ligase (ADP-forming) (EC 6.2.1.5); succinate--CoA ligase (GDP-forming) (EC 6.2.1.4). Genes: sucC (E5K04_10215, A0A4T0UT20), sucD (E5K04_10220, A0A4T0UTS1)
  succinate + ATP + CoA = succinyl-CoA + ADP + phosphate [RHEA:17661]
  GTP + succinate + CoA = succinyl-CoA + GDP + phosphate [RHEA:22120]

Sub-pathway: fumarate from succinate (eukaryal route)
Step 1 of 1: succinate dehydrogenase (EC 1.3.5.1). Genes: sdhA (E5K04_10170, A0A4T0UTR1)
  a quinone + succinate = fumarate + a quinol [RHEA:40523]

Sub-pathway: (S)-malate from fumarate
Step 1 of 1: fumarate hydratase (EC 4.2.1.2). Genes: fumC (E5K04_13060, A0A4T0UMG8)
  (S)-malate = fumarate + H2O [RHEA:12460]

Not placed at a step:
Other members. Genes: sdhD (E5K04_10165, A0A4T0UT12)
